Organism: Phreatobacter aquaticus. Proteins placed by automatic annotation (unreviewed entries).

Sub-pathway: FMN from riboflavin (ATP route)
Step 1 of 1: riboflavin kinase (EC 2.7.1.26); FAD synthase (EC 2.7.7.2). Genes: E8L99_09800 (A0A4D7QKZ3)
  riboflavin + ATP = FMN + ADP + H(+) [RHEA:14357]
  FMN + ATP + H(+) = FAD + diphosphate [RHEA:17237]

Pathway: FMN biosynthesis (cofactor biosynthesis) in Phreatobacter aquaticus.
